MapMan bin: Photosynthesis > photophosphorylation > photosystem II > assembly > LHCII-stabilizing factor  (SEP3)
Species: Solanum lycopersicum
Database: MapMan bin assignment (PLAZA 5.0)
Identifier: 1.1.1.3.23
Parent bin: Photosynthesis > photophosphorylation > photosystem II > assembly

Genes assigned to this bin (3):
- LOC101247899 (light-harvesting complex-like protein 3 isotype 2, chloroplastic)
- LOC101248227 (light-harvesting complex-like protein 3 isotype 2, chloroplastic)
- LOC101260362 (light-harvesting complex-like protein 3 isotype 1, chloroplastic)
